Organism: Phyllostachys edulis
Source: MapMan bin assignment (PLAZA 5.0)

Genes assigned to this bin (18):
PH02Gene46314, PH02Gene15153, PH02Gene26165, PH02Gene04168, PH02Gene25342, PH02Gene17457, PH02Gene27493, PH02Gene10320, PH02Gene48923, PH02Gene35449, PH02Gene30113, PH02Gene40044, PH02Gene42396, PH02Gene09106, PH02Gene33301, PH02Gene08406, PH02Gene02779, PH02Gene50997

MapMan bin: Solute transport > primary active transport > P-type ATPase superfamily > P1 family > P1B-type heavy metal cation-transporting ATPase (HMA)
Identifier: 24.1.2.1.1
Parent bin: Solute transport > primary active transport > P-type ATPase superfamily > P1 family
